Photosynthesis > calvin cycle > ribulose-1,5-bisphosphat carboxylase/oxygenase (RuBisCo) activity > RuBisCo regulation > RuBisCo inhibitor dephosphorylation > xylulose-1,5-bisphosphate phosphatase *(CbbYb)
Solanum tuberosum, MapMan bin assignment (Mercator4 v7, UniTato)

Identifier: 1.2.1.3.5.3
Parent bin: Photosynthesis > calvin cycle > ribulose-1,5-bisphosphat carboxylase/oxygenase (RuBisCo) activity > RuBisCo regulation > RuBisCo inhibitor dephosphorylation

Genes assigned to this bin (1):
- Soltu.DM.11G003630
